Streptomycin biosynthesis - Mycolicibacterium aubagnense
KEGG pathway maub00521
Organism: Mycolicibacterium aubagnense (Prokaryotes > Bacteria > Actinomycetota > Mycolicibacterium)
Derived from the reference map by orthology, which does not show that the pathway is active here.
Class: Metabolism > Biosynthesis of other secondary metabolites

Streptomycin is an aminocyclitol-aminoglycoside antibiotic produced by Streptomyces griseus. Streptomycin consists of aminocyclitol (streptidine), 6-deoxyhexose (streptose), and N-methyl-L-glucosamine moieties, which are formed by independent biosynthetic pathways. All of the moieties are derived from D-glucose. The streptidine moiety is synthesized via myo-inositol, which is then oxidized at C-1 and transaminated to give scyllo-inosamine. After phosphorylation, the compound is transamidinated by arginine. The same procedure is repeated at the C-3 position. The streptose moiety is made from D-glucose via a dTDP-glucose pathway. The exact biosynthetic route for the N-methyl-L-glucosamine moiety is unknown, though the biosynthetic gene cluster have been proposed.

dTDP-L-Rha biosynthesis, Glc-1P => dTDP-L-Rha (module M00793, complete in this genome):
1) D-Glucose 1-phosphate => dTDP-glucose. dTTP + D-Glucose 1-phosphate <=> Diphosphate + dTDP-glucose (R02328, EC 2.7.7.24). Catalysed by glucose-1-phosphate thymidylyltransferase: MAUB_36590, MAUB_36980.
2) dTDP-glucose => dTDP-4-oxo-6-deoxy-D-glucose. dTDP-glucose <=> dTDP-4-oxo-6-deoxy-D-glucose + H2O (R06513, EC 4.2.1.46). Catalysed by dTDP-glucose 4,6-dehydratase: MAUB_36990.
3) dTDP-4-oxo-6-deoxy-D-glucose <=> dTDP-4-dehydro-beta-L-rhamnose (R06514, EC 5.1.3.13). Catalysed by dTDP-4-dehydrorhamnose 3,5-epimerase/reductase: MAUB_37000.
4) dTDP-4-dehydro-beta-L-rhamnose => dTDP-L-rhamnose. dTDP-L-rhamnose + NADP+ <=> dTDP-4-dehydro-beta-L-rhamnose + NADPH + H+ (R02777, EC 1.1.1.133). Catalysed by dTDP-4-dehydrorhamnose 3,5-epimerase/reductase: MAUB_37000.

Further reactions:
* D-Glucose 1-phosphate <=> D-Glucose 6-phosphate (R08639, EC 5.4.2.2). Catalysed by phosphoglucomutase: pgm (MAUB_14260).
* D-Glucose 6-phosphate <=> 1D-myo-Inositol 3-phosphate (R07324, EC 5.5.1.4). Catalysed by myo-inositol-1-phosphate synthase: MAUB_33350.
* 1D-myo-Inositol 3-phosphate => myo-Inositol. 1D-myo-Inositol 3-phosphate + H2O <=> myo-Inositol + Orthophosphate (R01187, EC 3.1.3.25). Catalysed by myo-inositol-1(or 4)-monophosphatase: MAUB_03390, impA (MAUB_10680), MAUB_56790.
* D-Glucose => D-Glucose 6-phosphate. ATP + D-Glucose <=> ADP + D-Glucose 6-phosphate (R00299, EC 2.7.1.2). Catalysed by glucokinase: MAUB_22530.

Compounds on the reference map, across all species:
D-Glucose; D-Glucose 6-phosphate; D-Glucose 1-phosphate; myo-Inositol; Streptomycin; dTDP-4-dehydro-beta-L-rhamnose; 2,4,6/3,5-Pentahydroxycyclohexanone; dTDP-glucose; Streptidine 6-phosphate; Streptomycin 6-phosphate; 1-Amino-1-deoxy-scyllo-inositol; Dihydrostreptomycin 6-phosphate; 1-Amino-1-deoxy-scyllo-inositol 4-phosphate; 1-Guanidino-1-deoxy-scyllo-inositol 4-phosphate; 1D-1-Guanidino-3-amino-1,3-dideoxy-scyllo-inositol; dTDP-L-rhamnose; dTDP-L-dihydrostreptose; 1D-myo-Inositol 3-phosphate; 1-Guanidino-1-deoxy-scyllo-inositol; 1D-1-Guanidino-1-deoxy-3-dehydro-scyllo-inositol; O-(1->4)-alpha-L-Dihydrostreptosyl-streptidine 6-phosphate; NDP-N-methyl-L-glucosamine; N1-Amidinostreptamine 6-phosphate; dTDP-4-oxo-6-deoxy-D-glucose

Modules complete in this genome:
* dTDP-L-Rha biosynthesis, Glc-1P => dTDP-L-Rha (M00793)

Drugs:
* Streptomycin (INN)

Related pathways:
* Polyketide sugar unit biosynthesis
